Organism: Pelobacter propionicus DSM 2379. Proteins placed by automatic annotation (unreviewed entries).

Sub-pathway: L-homocysteine from S-adenosyl-L-homocysteine
Step 1 of 1: adenosylhomocysteinase (EC 3.13.2.1). Genes: ahcY (Ppro_0041, A1AK11)
  S-adenosyl-L-homocysteine + H2O = L-homocysteine + adenosine [RHEA:21708]

Pathway: L-homocysteine biosynthesis (amino-acid biosynthesis) in Pelobacter propionicus DSM 2379.
